# Coenzyme metabolism > chlorophyll metabolism > chlorophyll biosynthesis > magnesium-chelatase complex > component CHLD

Organism: Calamus simplicifolius
Source: MapMan bin assignment (PLAZA 5.0)

Genes assigned to this bin (1):
- CALSI_Maker00032831

Identifier: 7.13.1.1.1
Parent bin: Coenzyme metabolism > chlorophyll metabolism > chlorophyll biosynthesis > magnesium-chelatase complex
